XMP biosynthesis via salvage pathway in Yoonia ponticola

Class: Purine metabolism. Proteins placed by automatic annotation (unreviewed entries).

Sub-pathway: XMP from xanthine
Step 1 of 1: xanthine phosphoribosyltransferase (EC 2.4.2.22); hypoxanthine phosphoribosyltransferase (EC 2.4.2.8). Genes: gpt (FHS72_001296, A0A7W9BJJ4)
  XMP + diphosphate = xanthine + 5-phospho-alpha-D-ribose 1-diphosphate [RHEA:10800]
  GMP + diphosphate = guanine + 5-phospho-alpha-D-ribose 1-diphosphate [RHEA:25424]
  IMP + diphosphate = hypoxanthine + 5-phospho-alpha-D-ribose 1-diphosphate [RHEA:17973]
